A KEGG organism pathway
Organism: Mycoplasmopsis phocirhinis (Prokaryotes > Bacteria > Mycoplasmatota > Mycoplasmopsis)
Projected from a reference pathway through KEGG orthologs, so not all of it need apply to this organism.
Only part of this genome's gene assignments is listed here.

Reactions:
* alpha-D-Glucose 6-phosphate <=> beta-D-Fructose 6-phosphate (R02740, EC 5.3.1.9). Catalysed by glucose-6-phosphate isomerase: EG856_03545.
* alpha-D-Glucose 6-phosphate <=> D-Fructose 6-phosphate (R13199, EC 5.3.1.9). Catalysed by glucose-6-phosphate isomerase: EG856_03545.

The pathway described above: Amino sugar and nucleotide sugar metabolism - Mycoplasmopsis phocirhinis
KEGG pathway mphi00520
Class: Metabolism > Glycan biosynthesis and metabolism
